A KEGG organism pathway
Organism: Brevibacterium linens BS258 (Prokaryotes > Bacteria > Actinomycetota > Brevibacterium)
Projected from a reference pathway through KEGG orthologs, so not all of it need apply to this organism.

[Reactions]
3-Hydroxy-3-(4-methylpent-3-en-1-yl)glutaryl-CoA => 7-Methyl-3-oxo-6-octenoyl-CoA. 3-Hydroxy-3-(4-methylpent-3-en-1-yl)glutaryl-CoA <=> 7-Methyl-3-oxo-6-octenoyl-CoA + Acetate (R08090, EC 4.1.3.4). Catalysed by hydroxymethylglutaryl-CoA lyase: A2T55_00225, A2T55_01625.
7-Methyl-3-oxo-6-octenoyl-CoA => 5-Methylhex-4-enoyl-CoA. 7-Methyl-3-oxo-6-octenoyl-CoA + CoA <=> 5-Methylhex-4-enoyl-CoA + Acetyl-CoA (R08091, EC 2.3.1.16). Catalysed by acetyl-CoA acyltransferase: A2T55_03290, A2T55_10810.
(2E)-5-Methylhexa-2,4-dienoyl-CoA => 3-Hydroxy-5-methylhex-4-enoyl-CoA. (2E)-5-Methylhexa-2,4-dienoyl-CoA + H2O <=> 3-Hydroxy-5-methylhex-4-enoyl-CoA (R08093, EC 4.2.1.17). Catalysed by enoyl-CoA hydratase: A2T55_06155; 3-hydroxyacyl-CoA dehydrogenase / enoyl-CoA hydratase / 3-hydroxybutyryl-CoA epimerase: A2T55_05090.
3-Hydroxy-5-methylhex-4-enoyl-CoA => 5-Methyl-3-oxo-4-hexenoyl-CoA. 3-Hydroxy-5-methylhex-4-enoyl-CoA + NAD+ <=> 5-Methyl-3-oxo-4-hexenoyl-CoA + NADH + H+ (R08094, EC 1.1.1.35). Catalysed by 3-hydroxyacyl-CoA dehydrogenase / enoyl-CoA hydratase / 3-hydroxybutyryl-CoA epimerase: A2T55_05090.
5-Methyl-3-oxo-4-hexenoyl-CoA => 3-Methylcrotonyl-CoA. 5-Methyl-3-oxo-4-hexenoyl-CoA + CoA <=> 3-Methylcrotonyl-CoA + Acetyl-CoA (R08095, EC 2.3.1.16). Catalysed by acetyl-CoA acyltransferase: A2T55_03290, A2T55_10810.
cis-2-Methyl-5-isopropylhexa-2,5-dienoyl-CoA => 3-Hydroxy-2,6-dimethyl-5-methylene-heptanoyl-CoA. cis-2-Methyl-5-isopropylhexa-2,5-dienoyl-CoA + H2O <=> 3-Hydroxy-2,6-dimethyl-5-methylene-heptanoyl-CoA (R06411, EC 4.2.1.17). Catalysed by enoyl-CoA hydratase: A2T55_06155; 3-hydroxyacyl-CoA dehydrogenase / enoyl-CoA hydratase / 3-hydroxybutyryl-CoA epimerase: A2T55_05090.
trans-2-Methyl-5-isopropylhexa-2,5-dienoyl-CoA => 3-Hydroxy-2,6-dimethyl-5-methylene-heptanoyl-CoA. trans-2-Methyl-5-isopropylhexa-2,5-dienoyl-CoA + H2O <=> 3-Hydroxy-2,6-dimethyl-5-methylene-heptanoyl-CoA (R06412, EC 4.2.1.17). Catalysed by enoyl-CoA hydratase: A2T55_06155; 3-hydroxyacyl-CoA dehydrogenase / enoyl-CoA hydratase / 3-hydroxybutyryl-CoA epimerase: A2T55_05090.
Links (R)-(+)-Citronellal and Citronellate. (R)-(+)-Citronellal + NAD+ + H2O <=> Citronellate + NADH + H+ (R08087, EC 1.2.1.-). Catalysed by citronellol/citronellal dehydrogenase: A2T55_02235.
Citronellyl-CoA => Geranoyl-CoA. Citronellyl-CoA + Acceptor <=> Geranoyl-CoA + Reduced acceptor (R08089, EC 1.3.99.-). Catalysed by citronellyl-CoA dehydrogenase: A2T55_02990.
Links (S)-(-)-Citronellal and Citronellate. (S)-(-)-Citronellal + NAD+ + H2O <=> Citronellate + NADH + H+ (R08096, EC 1.2.1.-). Catalysed by citronellol/citronellal dehydrogenase: A2T55_02235.
Links beta-Citronellol and (R)-(+)-Citronellal. beta-Citronellol + NAD+ <=> (R)-(+)-Citronellal + NADH + H+ (R10125, EC 1.1.1.-). Catalysed by citronellol/citronellal dehydrogenase: A2T55_02235.
Links (-)-Citronellol and (S)-(-)-Citronellal. (-)-Citronellol + NAD+ <=> (S)-(-)-Citronellal + NADH + H+ (R10126, EC 1.1.1.-). Catalysed by citronellol/citronellal dehydrogenase: A2T55_02235.

The pathway described above: Pinene, camphor and geraniol degradation - Brevibacterium linens BS258
KEGG pathway bly00907
Class: Metabolism > Metabolism of terpenoids and polyketides
